Trehalose biosynthesis in Microbacterium enclense

Class: Glycan biosynthesis. Proteins placed by automatic annotation (unreviewed entries).

Member: alpha,alpha-trehalose-phosphate synthase (UDP-forming) (EC 2.4.1.15). Genes: SAMN05216418_1122 (A0A1G6HFT6)
  D-glucose 6-phosphate + UDP-alpha-D-glucose = alpha,alpha-trehalose 6-phosphate + UDP + H(+) [RHEA:18889]
Member: trehalose-phosphatase (EC 3.1.3.12). Genes: SAMN05216418_1123 (A0A1G6HH80)
  alpha,alpha-trehalose 6-phosphate + H2O = alpha,alpha-trehalose + phosphate [RHEA:23420]
Other members. Genes: SAMN05216418_0542 (A0A1G6GQY1)
